Chorismate biosynthesis in Cognaticolwellia beringensis

Class: Metabolic intermediate biosynthesis. Proteins placed by automatic annotation (unreviewed entries).

Sub-pathway: chorismate from D-erythrose 4-phosphate and phosphoenolpyruvate
Step 1 of 7: 3-deoxy-7-phosphoheptulonate synthase (EC 2.5.1.54). Genes: B5D82_16905 (A0A222GC78), B5D82_18220 (A0A222GCC9), B5D82_01100 (A0A222GD75)
  D-erythrose 4-phosphate + phosphoenolpyruvate + H2O = 7-phospho-2-dehydro-3-deoxy-D-arabino-heptonate + phosphate [RHEA:14717]
Step 2 of 7: 3-dehydroquinate synthase (EC 4.2.3.4). Genes: aroB (B5D82_09090, A0A222G7N9)
  7-phospho-2-dehydro-3-deoxy-D-arabino-heptonate = 3-dehydroquinate + phosphate [RHEA:21968]
Step 3 of 7: 3-dehydroquinate dehydratase (EC 4.2.1.10). Genes: aroQ (B5D82_10815, A0A222G8I4)
  3-dehydroquinate = 3-dehydroshikimate + H2O [RHEA:21096]
Step 4 of 7: shikimate dehydrogenase (NADP(+)) (EC 1.1.1.25). Genes: aroE (B5D82_08000, A0A222G735)
  shikimate + NADP(+) = 3-dehydroshikimate + NADPH + H(+) [RHEA:17737]
Step 5 of 7: shikimate kinase (EC 2.7.1.71). Genes: aroK (B5D82_09085, A0A222G7N5)
  shikimate + ATP = 3-phosphoshikimate + ADP + H(+) [RHEA:13121]
Step 6 of 7: 3-phosphoshikimate 1-carboxyvinyltransferase (EC 2.5.1.19). Genes: aroA (B5D82_16855, A0A222GC68)
  3-phosphoshikimate + phosphoenolpyruvate = 5-O-(1-carboxyvinyl)-3-phosphoshikimate + phosphate [RHEA:21256]
Step 7 of 7: chorismate synthase (EC 4.2.3.5). Genes: aroC (B5D82_02090, A0A222G430)
  5-O-(1-carboxyvinyl)-3-phosphoshikimate = chorismate + phosphate [RHEA:21020]
